Organism: Paracoccus lutimaris. Proteins placed by automatic annotation (unreviewed entries).

Sub-pathway: L-cysteine from L-serine
Step 1 of 2: serine O-acetyltransferase (EC 2.3.1.30). Genes: DFP89_10535 (A0A368Z1G7)
  L-serine + acetyl-CoA = O-acetyl-L-serine + CoA [RHEA:24560]
Step 2 of 2: cysteine synthase (EC 2.5.1.47). Genes: DFP89_103114 (A0A368Z3S5)
  O-acetyl-L-serine + hydrogen sulfide = L-cysteine + acetate [RHEA:14829]

Pathway: L-cysteine biosynthesis (amino-acid biosynthesis) in Paracoccus lutimaris.
